Organism: Ostreococcus lucimarinus
Source: MapMan bin assignment (Mercator4 X4, Ensembl Plants 39)

Genes assigned to this bin (1):
- OSTLU_87441 (hypothetical protein)

MapMan bin: Protein modification > lipidation > Glycophosphatidylinositol (GPI)-anchor addition > GPI pre-assembly > PIG-B mannosyltransferase-III
Identifier: 18.7.4.1.5
Parent bin: Protein modification > lipidation > Glycophosphatidylinositol (GPI)-anchor addition > GPI pre-assembly
